MapMan bin: Photosynthesis > photophosphorylation > photosystem II > assembly > assembly factor (RBD1)
Species: Physcomitrium patens
Database: MapMan bin assignment (PLAZA 5.0)
Identifier: 1.1.1.3.15
Parent bin: Photosynthesis > photophosphorylation > photosystem II > assembly

Genes assigned to this bin (2):
- LOC112272670 (uncharacterized LOC112272670)
- LOC112292909 (uncharacterized LOC112292909)
